Fatty acid synthesis in Chryseobacterium wanjuense DSM 17724
Subsystem of EMBL GEMs Chryseobacterium wanjuense DSM 17724, a genome-scale metabolic model of Chryseobacterium wanjuense DSM 17724. It holds 4 reactions and 2 genes.
The model file names no subsystems; reactions are grouped by the subsystem or pathway that their identifiers have in BiGG, VMH, KEGG or MetaCyc, so a group may be only a fragment of its pathway.

1. Fatty acid biosynthesis (n-C20:0)
   3 H+ + Malonyl-[acyl-carrier protein] + 2 Nicotinamide adenine dinucleotide phosphate - reduced + Octadecanoyl-ACP (n-C18:0ACP) → Acyl carrier protein + CO2 + H2O + 2 Nicotinamide adenine dinucleotide phosphate + Eicosanoyl-ACP (n-C20:0)  (cytosol)

2. B-ketoacyl synthetase (octadecanoate), EC 2.3.1.41
   Acetyl-CoA + 23 H+ + 8 Malonyl-CoA + 16 Nicotinamide adenine dinucleotide phosphate - reduced → 8 CO2 + 9 Coenzyme A + 7 H2O + 16 Nicotinamide adenine dinucleotide phosphate + Octadecanoate (n-C18:0)  (cytosol)
   Genes: WP_089790578.1 and WP_089793633.1

3. B-ketoacyl synthetase (n-C18:1)
   Acetyl-CoA + 22 H+ + 8 Malonyl-CoA + 15 Nicotinamide adenine dinucleotide phosphate - reduced → 8 CO2 + 9 Coenzyme A + 7 H2O + 15 Nicotinamide adenine dinucleotide phosphate + Octadecenoate (n-C18:1)  (cytosol)
   Genes: WP_089790578.1 and WP_089793633.1

4. B-ketoacyl synthetase (n-C16:1)
   Acetyl-CoA + 19 H+ + 7 Malonyl-CoA + 13 Nicotinamide adenine dinucleotide phosphate - reduced → 7 CO2 + 8 Coenzyme A + 6 H2O + Hexadecenoate (n-C16:1) + 13 Nicotinamide adenine dinucleotide phosphate  (cytosol)
   Genes: WP_089790578.1 and WP_089793633.1

Genes: WP_089790578.1, WP_089793633.1